KDO(2)-lipid A biosynthesis in Halothiobacillus neapolitanus c2

Class: Glycolipid biosynthesis. Proteins placed by automatic annotation (unreviewed entries).

Other members. Genes: acpP (Hneap_1923, D0L222)
